Purine nucleoside salvage in Barnesiella intestinihominis YIT 11860

Class: Purine metabolism. Proteins placed by automatic annotation (unreviewed entries).

Other members. Genes: HMPREF9448_00304 (K0XE91)
